L-lysine biosynthesis via DAP pathway in Marinilactibacillus piezotolerans

Class: Amino-acid biosynthesis. Proteins placed by automatic annotation (unreviewed entries).

Sub-pathway: (S)-tetrahydrodipicolinate from L-aspartate
Step 1 of 4: aspartate kinase (EC 2.7.2.4). Genes: SAMN04488569_100128 (A0A1I3UN44)
  L-aspartate + ATP = 4-phospho-L-aspartate + ADP [RHEA:23776]
Step 2 of 4: aspartate-semialdehyde dehydrogenase (EC 1.2.1.11). Genes: asd (SAMN04488569_100129, A0A1I3UN60)
  L-aspartate 4-semialdehyde + phosphate + NADP(+) = 4-phospho-L-aspartate + NADPH + H(+) [RHEA:24284]
Step 3 of 4: 4-hydroxy-tetrahydrodipicolinate synthase (EC 4.3.3.7). Genes: dapA (SAMN04488569_100130, A0A1I3UN88)
  L-aspartate 4-semialdehyde + pyruvate = (2S,4S)-4-hydroxy-2,3,4,5-tetrahydrodipicolinate + H2O + H(+) [RHEA:34171]

Sub-pathway: L-lysine from DL-2,6-diaminopimelate
Step 1 of 1: diaminopimelate decarboxylase (EC 4.1.1.20). Genes: lysA (SAMN04488569_100460, A0A1I3VPC0)
  meso-2,6-diaminopimelate + H(+) = L-lysine + CO2 [RHEA:15101]

Sub-pathway: LL-2,6-diaminopimelate from (S)-tetrahydrodipicolinate (acetylase route)
Step 1 of 3: tetrahydrodipicolinate N-acetyltransferase (EC 2.3.1.89). Genes: dapH (SAMN04488569_100132, A0A1I3UKT6)
  (S)-2,3,4,5-tetrahydrodipicolinate + acetyl-CoA + H2O = L-2-acetamido-6-oxoheptanedioate + CoA [RHEA:13085]
